Degradation of flavonoids - Sphingorhabdus lacus
KEGG pathway slaa00946
Organism: Sphingorhabdus lacus (Prokaryotes > Bacteria > Alphaproteobacteria > Sphingorhabdus)
Derived from the reference map by orthology, which does not show that the pathway is active here.
Only part of this genome's gene assignments is listed here.
Class: Metabolism > Biosynthesis of other secondary metabolites

Flavonoids are polyphenolic compounds with the C6-C3-C6 skeleton structure. Natural flavonoids, including their O-glycoside and C-glycoside forms, are synthesized as plant secondary metabolites and thus ubiquitously found in foods of plant origin. Because of the potential health benefits of dietary flavonoids, there has been much interest in characterizing the involvement of gut microbiome and identifying key metabolites and their interactions. For example, equol metabolized from soy products is known to have estrogenic activity.

Reactions
  Daidzin => Daidzein. Daidzin + H2O <=> Daidzein + beta-D-Glucose (R13051, EC 3.2.1.21). Catalysed by beta-glucosidase: bglX (EUU25_00815), EUU25_09780, EUU25_16385, EUU25_16415.
  Genistin => Genistein. Genistin + H2O <=> Genistein + beta-D-Glucose (R13052, EC 3.2.1.21). Catalysed by beta-glucosidase: bglX, EUU25_09780, EUU25_16385, EUU25_16415.
  Isoquercitrin => Quercetin. Isoquercitrin + H2O <=> Quercetin + beta-D-Glucose (R13065, EC 3.2.1.21). Catalysed by beta-glucosidase: bglX, EUU25_09780, EUU25_16385, EUU25_16415.
  Naringenin 7-O-beta-D-glucoside => Naringenin. Naringenin 7-O-beta-D-glucoside + H2O <=> Naringenin + beta-D-Glucose (R13081, EC 3.2.1.21). Catalysed by beta-glucosidase: bglX, EUU25_09780, EUU25_16385, EUU25_16415.
